One subsystem of Minicystis-rosea (paromita98/RECONSTRUCTION-OF-GENOME-SCALE-METABOLIC-MODEL), a genome-scale metabolic model of Minicystis rosea: 7 reactions and 1 gene.

reaction | equation | compartment | EC | gene rule | PMID
L-Aspartate:2-oxoglutarate aminotransferase | 2-Oxoglutarate + L-Aspartate ⇌ L-Glutamate + Oxaloacetate | cytosol | 2.6.1.1 | NZ_CP016211_1_1309306_1310451 | -
L-Phenylalanine:2-oxoglutarate aminotransferase | 2-Oxoglutarate + L-Phenylalanine ⇌ L-Glutamate + Phenylpyruvate | cytosol | 2.6.1.1, 2.6.1.57, 2.6.1.27 | NZ_CP016211_1_1309306_1310451 | -
L-Tyrosine:2-oxoglutarate aminotransferase | 2-Oxoglutarate + L-Tyrosine ⇌ L-Glutamate + p-hydroxyphenylpyruvate | cytosol | 2.6.1.1 | NZ_CP016211_1_1309306_1310451 | -
L-Cysteine:2-oxoglutarate aminotransferase | 2-Oxoglutarate + L-Cysteine ⇌ L-Glutamate + Mercaptopyruvate | cytosol | 2.6.1.1 | NZ_CP016211_1_1309306_1310451 | -
L-Cysteate:2-oxoglutarate aminotransferase | 2-Oxoglutarate + L-Cysteate ⇌ L-Glutamate + 3-Sulfopyruvate | cytosol | 2.6.1.1 | NZ_CP016211_1_1309306_1310451 | -
3-Sulfino-L-alanine:2-oxoglutarate aminotransferase | 2-Oxoglutarate + 3-Sulfinoalanine ⇌ L-Glutamate + 3-Sulfinopyruvate | cytosol | 2.6.1.1 | NZ_CP016211_1_1309306_1310451 | -
L-erythro-4-Hydroxyglutamate:2-oxoglutarate aminotransferase | 2-Oxoglutarate + (2S,4R)-2-amino-4-hydroxypentanedioate ⇌ L-Glutamate + (2R)-2-hydroxy-4-oxopentanedioate | cytosol | 2.6.1.1 | NZ_CP016211_1_1309306_1310451 | -

Subsystem: (R)-cysteate degradation